L-histidine biosynthesis in Corynebacterium pseudotuberculosis C231

Class: Amino-acid biosynthesis. Proteins placed by automatic annotation (unreviewed entries).

Sub-pathway: L-histidine from 5-phospho-alpha-D-ribose 1-diphosphate
Step 1 of 9: ATP phosphoribosyltransferase (EC 2.4.2.17). Genes: hisG (CPC231_05275, D9QAE4)
  1-(5-phospho-beta-D-ribosyl)-ATP + diphosphate = 5-phospho-alpha-D-ribose 1-diphosphate + ATP [RHEA:18473]
Step 2 of 9: phosphoribosyl-ATP diphosphatase (EC 3.6.1.31). Genes: hisE (CPC231_05280, F9Y364)
  1-(5-phospho-beta-D-ribosyl)-ATP + H2O = 1-(5-phospho-beta-D-ribosyl)-5'-AMP + diphosphate + H(+) [RHEA:22828]
Step 3 of 9: phosphoribosyl-AMP cyclohydrolase (EC 3.5.4.19); phosphoribosyl-ATP diphosphatase (EC 3.6.1.31). Genes: hisI (CPC231_06830, D9QB94)
  1-(5-phospho-beta-D-ribosyl)-5'-AMP + H2O = 1-(5-phospho-beta-D-ribosyl)-5-[(5-phospho-beta-D-ribosylamino)methylideneamino]imidazole-4-carboxamide [RHEA:20049]
  1-(5-phospho-beta-D-ribosyl)-ATP + H2O = 1-(5-phospho-beta-D-ribosyl)-5'-AMP + diphosphate + H(+) [RHEA:22828]
Step 4 of 9: 1-(5-phosphoribosyl)-5-[(5-phosphoribosylamino)methylideneamino]imidazole-4-carboxamide isomerase (EC 5.3.1.16). Genes: hisA (CPC231_06845, D9QB97)
  1-(5-phospho-beta-D-ribosyl)-5-[(5-phospho-beta-D-ribosylamino)methylideneamino]imidazole-4-carboxamide = 5-[(5-phospho-1-deoxy-D-ribulos-1-ylimino)methylamino]-1-(5-phospho-beta-D-ribosyl)imidazole-4-carboxamide [RHEA:15469]
Step 5 of 9: imidazole glycerol-phosphate synthase (EC 4.3.2.10). Genes: hisF (CPC231_06835, D9QB95)
  5-[(5-phospho-1-deoxy-D-ribulos-1-ylimino)methylamino]-1-(5-phospho-beta-D-ribosyl)imidazole-4-carboxamide + L-glutamine = D-erythro-1-(imidazol-4-yl)glycerol 3-phosphate + 5-amino-1-(5-phospho-beta-D-ribosyl)imidazole-4-carboxamide + L-glutamate + H(+) [RHEA:24793]
Step 5 of 9: imidazole glycerol-phosphate synthase (EC 4.3.2.10); glutaminase (EC 3.5.1.2). Genes: hisH (CPC231_06850, D9QB98)
  5-[(5-phospho-1-deoxy-D-ribulos-1-ylimino)methylamino]-1-(5-phospho-beta-D-ribosyl)imidazole-4-carboxamide + L-glutamine = D-erythro-1-(imidazol-4-yl)glycerol 3-phosphate + 5-amino-1-(5-phospho-beta-D-ribosyl)imidazole-4-carboxamide + L-glutamate + H(+) [RHEA:24793]
  L-glutamine + H2O = L-glutamate + NH4(+) [RHEA:15889]
Step 6 of 9: imidazoleglycerol-phosphate dehydratase (EC 4.2.1.19). Genes: hisB (CPC231_06865, D9QBA1)
  D-erythro-1-(imidazol-4-yl)glycerol 3-phosphate = 3-(imidazol-4-yl)-2-oxopropyl phosphate + H2O [RHEA:11040]
Step 7 of 9: histidinol-phosphate transaminase (EC 2.6.1.9). Genes: hisC (CPC231_06870, D9QBA2)
  L-histidinol phosphate + 2-oxoglutarate = 3-(imidazol-4-yl)-2-oxopropyl phosphate + L-glutamate [RHEA:23744]
Step 9 of 9: histidinol dehydrogenase (EC 1.1.1.23). Genes: hisD (CPC231_06875, D9QBA3)
  L-histidinol + 2 NAD(+) + H2O = L-histidine + 2 NADH + 3 H(+) [RHEA:20641]
